Protein modification > lipidation > Cys-linked S-acylation
Medicago truncatula, MapMan bin assignment (PLAZA 5.0)

Identifier: 18.3.3
Parent bin: Protein modification > lipidation
Child terms with annotated genes: Protein modification > lipidation > Cys-linked S-acylation > protein S-acyltransferase (4)

Protein modification > lipidation > Cys-linked S-acylation > protein S-acyltransferase (4):
- Medtr4g092760
- Medtr4g116160
- Medtr1g112820
- Medtr1g112830
